Nucleotides in Rhodospira trueperi ATCC 700224
Subsystem of EMBL GEMs Rhodospira trueperi ATCC 700224, a genome-scale metabolic model of Rhodospira trueperi ATCC 700224. It holds 3 reactions and 3 genes.
The model file names no subsystems; reactions are grouped by the subsystem or pathway that their identifiers have in BiGG, VMH, KEGG or MetaCyc, so a group may be only a fragment of its pathway.

reaction | equation | compartment | EC | gene rule | PMID
ADKd: Adenylate kinase (d form) | DAMP + DATP <-> 2 DADP | cytosol | - | WP_092780572.1 | -
CYTK2_1: Adenylate kinase | CTP + DCMP <-> CDP + DCDP | cytosol | - | - | -
SADT: Sulfate adenylyltransferase | ATP + H+ + Sulfate -> Adenosine 5'-phosphosulfate + Diphosphate | cytosol | 2.7.7.4 | WP_092783898.1 and WP_092784079.1 | -